Pathway: Mismatch repair - Hungateiclostridiaceae bacterium KB18
KEGG pathway ruk03430
Organism: Hungateiclostridiaceae bacterium KB18 (Prokaryotes > Bacteria > Clostridia > unclassified Oscillospiraceae)
The steps and any description are KEGG's general ones. This genome's genes are matched to them by orthology.
Class: Genetic Information Processing > Replication and repair

[Genes]
  A4V00_02480: DNA mismatch repair protein MutS [K03555]
  A4V00_12755: endonuclease MutS2 [K07456]
  A4V00_02465: DNA mismatch repair protein MutL [K03572]
  A4V00_18990: ATP-dependent DNA helicase PcrA [K03657; EC 5.6.2.4]
  A4V00_04355: exodeoxyribonuclease VII large subunit [K03601; EC 3.1.11.6]
  A4V00_04360: exodeoxyribonuclease VII small subunit [K03602; EC 3.1.11.6]
  A4V00_06680: single-stranded-DNA-specific exonuclease RecJ [K07462; EC 3.1.-.-]
  A4V00_02755: hypothetical protein [K03111]
  A4V00_03335: single-stranded DNA-binding protein [K03111]
  A4V00_06590: single-stranded DNA-binding protein [K03111]
  A4V00_11620: hypothetical protein [K03111]
  A4V00_17705: hypothetical protein [K03111]
  A4V00_18895: DNA polymerase III subunit alpha [K02337; EC 2.7.7.7]
  A4V00_16690: PolC-type DNA polymerase III [K03763; EC 2.7.7.7]
  A4V00_08915: DNA polymerase III subunit beta [K02338; EC 2.7.7.7]
  A4V00_14740: DNA polymerase III subunit gamma/tau [K02343; EC 2.7.7.7]
  A4V00_10200: DNA polymerase III subunit delta [K02340; EC 2.7.7.7]
  A4V00_11035: ATP-binding protein [K02341; EC 2.7.7.7]
  A4V00_02810: DNA ligase (NAD(+)) LigA [K01972; EC 6.5.1.2]
  A4V00_16770: DNA ligase (NAD(+)) LigA [K01972; EC 6.5.1.2]
  A4V00_02925: DNA methyltransferase [K06223; EC 2.1.1.72]
  A4V00_15280: hypothetical protein [K06223; EC 2.1.1.72]
  A4V00_05735: DNA methyltransferase [K06223; EC 2.1.1.72]
  A4V00_09635: DNA methyltransferase [K06223; EC 2.1.1.72]
